A KEGG organism pathway
Organism: Medicago truncatula (barrel medic) (Eukaryotes > Plants > Eudicots > Pea family)
The steps and any description are KEGG's general ones. This genome's genes are matched to them by orthology.

## Reaction sequence 1 (genes listed for only part of it)
(1) D-Galactose <=> alpha-D-Galactose (R10619, EC 5.1.3.3). Catalysed by aldose 1-epimerase: 11413122, 11427981, 11440207, 25495288, 25495289.
(2) alpha-D-Galactose => alpha-D-Galactose 1-phosphate. Reaction R01092. No gene is listed for this step.
(3) alpha-D-Galactose 1-phosphate + UDP-glucose <=> UDP-alpha-D-galactose + D-Glucose 1-phosphate. UDP-glucose + alpha-D-Galactose 1-phosphate <=> D-Glucose 1-phosphate + UDP-alpha-D-galactose (R00955, EC 2.7.7.12). Catalysed by UDPglucose--hexose-1-phosphate uridylyltransferase: 11414501, 11427700.
(4) UDP-alpha-D-galactose <=> UDP-glucose. UDP-glucose <=> UDP-alpha-D-galactose (R00291, EC 5.1.3.2). Catalysed by UDP-glucose 4-epimerase: 11427482, 11439983, 25494359, 25502020, 25502196.

## Further reactions
D-Tagatose 6-phosphate <=> D-Tagatose 1,6-bisphosphate. D-Tagatose 6-phosphate + ATP <=> D-Tagatose 1,6-bisphosphate + ADP (R03236, EC 2.7.1.11). Catalysed by 6-phosphofructokinase 1: 11405809, 11410489, 11415742, 11423706, 11430664, 11438579, 25490151, 25494344.
D-Tagatose 6-phosphate <=> D-Tagatose 1,6-bisphosphate. CTP + D-Tagatose 6-phosphate <=> CDP + D-Tagatose 1,6-bisphosphate (R03237, EC 2.7.1.11). Catalysed by 6-phosphofructokinase 1: 11405809, 11410489, 11415742, 11423706, 11430664, 11438579, 25490151, 25494344.
D-Tagatose 6-phosphate <=> D-Tagatose 1,6-bisphosphate. UTP + D-Tagatose 6-phosphate <=> UDP + D-Tagatose 1,6-bisphosphate (R03238, EC 2.7.1.11). Catalysed by 6-phosphofructokinase 1: 11405809, 11410489, 11415742, 11423706, 11430664, 11438579, 25490151, 25494344.
D-Tagatose 6-phosphate <=> D-Tagatose 1,6-bisphosphate. ITP + D-Tagatose 6-phosphate <=> IDP + D-Tagatose 1,6-bisphosphate (R03239, EC 2.7.1.11). Catalysed by 6-phosphofructokinase 1: 11405809, 11410489, 11415742, 11423706, 11430664, 11438579, 25490151, 25494344.
alpha-D-Galactose 1-phosphate <=> UDP-alpha-D-galactose. UTP + alpha-D-Galactose 1-phosphate <=> Diphosphate + UDP-alpha-D-galactose (R00502, EC 2.7.7.64). Catalysed by UDP-sugar pyrophosphorylase: 25489712.
Lactose => alpha-D-Glucose + D-Galactose. Lactose + H2O <=> alpha-D-Glucose + D-Galactose (R01678, EC 3.2.1.23). Catalysed by beta-galactosidase: 11444548; beta-galactosidase: 11427149.
alpha-D-Glucose <=> alpha-D-Glucose 6-phosphate. ATP + alpha-D-Glucose <=> ADP + alpha-D-Glucose 6-phosphate (R01786, EC 2.7.1.1). Catalysed by hexokinase: 11408101, 11421234, 11421510, 11426910, 25496982.
Galactan => D-Galactose. Galactan + H2O <=> D-Galactose + Galactan (R01105, EC 3.2.1.23). Catalysed by beta-galactosidase: 11444548.
UDP-alpha-D-galactose => alpha-D-Galactosyl-(1->3)-1D-myo-inositol. UDP-alpha-D-galactose + myo-Inositol <=> UDP + alpha-D-Galactosyl-(1->3)-1D-myo-inositol (R01192, EC 2.4.1.123). Catalysed by inositol 3-alpha-galactosyltransferase: 11416930, 11416931, 11433093, 25499633.
alpha-D-Galactosyl-(1->3)-1D-myo-inositol <=> D-Galactose + myo-Inositol. alpha-D-Galactosyl-(1->3)-1D-myo-inositol + H2O <=> myo-Inositol + D-Galactose (R01194, EC 3.2.1.22). Catalysed by alpha-galactosidase: 11417650, 25484539, 25484541, 25489841, 25496906, 25496908, 25498854, 25498855.
Sucrose + alpha-D-Galactosyl-(1->3)-1D-myo-inositol => Raffinose. alpha-D-Galactosyl-(1->3)-1D-myo-inositol + Sucrose <=> myo-Inositol + Raffinose (R02411, EC 2.4.1.82). Catalysed by raffinose synthase: 11436988, 11439900, 11445472, 25483406, 25493737, 25495142, 25499041.
Raffinose => Sucrose. Raffinose + H2O <=> D-Galactose + Sucrose (R01103, EC 3.2.1.22). Catalysed by alpha-galactosidase: 11417650, 25484539, 25484541, 25489841, 25496906, 25496908, 25498854, 25498855.
Sucrose => D-Glucose + D-Fructose. Sucrose + H2O <=> D-Fructose + D-Glucose (R00801, EC 3.2.1.20, 3.2.1.26). Catalysed by alpha-glucosidase: 112419479, 112419480; beta-fructofuranosidase: 11422441, 11422725, 11422963, 11425889, 11426345, 11427415, 11441979, 25483802, 25500483.
Raffinose => Melibiose. Raffinose + H2O <=> Melibiose + D-Fructose (R02410, EC 3.2.1.26). Catalysed by beta-fructofuranosidase: 11422441, 11422725, 11422963, 11425889, 11426345, 11427415, 11441979, 25483802, 25500483.
Melibiose => D-Galactose + D-Glucose. Melibiose + H2O <=> D-Galactose + D-Glucose (R01101, EC 3.2.1.22). Catalysed by alpha-galactosidase: 11417650, 25484539, 25484541, 25489841, 25496906, 25496908, 25498854, 25498855.
Raffinose => Stachyose. alpha-D-Galactosyl-(1->3)-1D-myo-inositol + Raffinose <=> myo-Inositol + Stachyose (R03418, EC 2.4.1.67). Catalysed by stachyose synthetase: 25485029, 25499531.
Stachyose => D-Galactose + Raffinose. Stachyose + H2O <=> Raffinose + D-Galactose (R03634, EC 3.2.1.22). Catalysed by alpha-galactosidase: 11417650, 25484539, 25484541, 25489841, 25496906, 25496908, 25498854, 25498855.
Stachyose => D-Gal alpha 1->6D-Gal alpha 1->6D-Glucose. Stachyose + H2O <=> D-Gal alpha 1->6D-Gal alpha 1->6D-Glucose + D-Fructose (R03635, EC 3.2.1.26). Catalysed by beta-fructofuranosidase: 11422441, 11422725, 11422963, 11425889, 11426345, 11427415, 11441979, 25483802, 25500483.
D-Gal alpha 1->6D-Gal alpha 1->6D-Glucose => Melibiose + D-Galactose. D-Gal alpha 1->6D-Gal alpha 1->6D-Glucose + H2O <=> D-Galactose + Melibiose (R05549, EC 3.2.1.22). Catalysed by alpha-galactosidase: 11417650, 25484539, 25484541, 25489841, 25496906, 25496908, 25498854, 25498855.
D-Glucose 1-phosphate <=> UDP-glucose. UTP + D-Glucose 1-phosphate <=> Diphosphate + UDP-glucose (R00289, EC 2.7.7.64, 2.7.7.9). Catalysed by UTP--glucose-1-phosphate uridylyltransferase: 11405188, 11414320, 11442099; UDP-sugar pyrophosphorylase: 25489712.
D-Glucose 1-phosphate <=> alpha-D-Glucose 6-phosphate (R00959, EC 5.4.2.2). Catalysed by phosphoglucomutase: 11413693, 11414670.
3-beta-D-Galactosyl-sn-glycerol <=> Glycerol + D-Galactose. 3-beta-D-Galactosyl-sn-glycerol + H2O <=> D-Galactose + Glycerol (R01104, EC 3.2.1.22). Catalysed by alpha-galactosidase: 11417650, 25484539, 25484541, 25489841, 25496906, 25496908, 25498854, 25498855.
Epimelibiose <=> D-Mannose + D-Galactose. Epimelibiose + H2O <=> D-Mannose + D-Galactose (R01329, EC 3.2.1.22). Catalysed by alpha-galactosidase: 11417650, 25484539, 25484541, 25489841, 25496906, 25496908, 25498854, 25498855.
Melibiitol <=> D-Sorbitol + D-Galactose. Melibiitol + H2O <=> D-Sorbitol + D-Galactose (R02926, EC 3.2.1.22). Catalysed by alpha-galactosidase: 11417650, 25484539, 25484541, 25489841, 25496906, 25496908, 25498854, 25498855.

This pathway is Galactose metabolism - Medicago truncatula (barrel medic).
KEGG pathway mtr00052
Class: Metabolism > Carbohydrate metabolism
